Organism: Zea mays
Source: MapMan bin assignment (MapMan store resource 537)

Genes assigned to this bin (2):
- LOC100282111 (uncharacterized LOC100282111)
- LOC100272429 (uncharacterized LOC100272429)

MapMan bin: Plant reproduction > flowering > floral meristem identity control > accessory protein (LMI2)
Identifier: 28.1.4.3
Parent bin: Plant reproduction > flowering > floral meristem identity control
